VEGFA-VEGFR2 signaling (part 2 of 3)
Organism: Pan troglodytes. WikiPathways WP3888.
This pathway was inferred from Homo sapiens pathway WP3888.gpml (WP3888_r126337) with a 98.0% conversion rate.
Classified as: vascular endothelial growth factor signaling pathway; endothelial cell

- (PRKAA1 {T183}, PRKAA2) -> CYP2C8 (transcription/translation) (dashed line; PMID 18787075)
- CYP2C8 leads to Epoxyeicosatrienoic acid regioisomers (dashed line; PMID 18787075)
- Epoxyeicosatrienoic acid regioisomers leads to Angiogenesis (dashed line; PMID 18787075, 20129920)
- TXNIP leads to ACP1 {S-glutathionylation} (dashed line; PMID 23718729)
- TXNIP inhibits TXN (PMID 23718729)
- STAT3 {P} <-> STAT1 {P} (PMID 10961983)
- Ca2+ leads to Ca2+ (dashed line; PMID 25331892)
- Ca2+ leads to PTK2 {Y407, S732, Y861, Y576, Y397} (dashed line; PMID 25331892)
- MAP2K7 {P} leads to MAPK8 {Y185, T183} (PMID 22592917)
- (MAPK12, MAPK14 {P}) leads to MAPKAPK5 {T182} (PMID 22124154)
- (MAPK12, MAPK14 {P}) leads to RPS6KA5 {P} (PMID 16479592)
- (MAPK12, MAPK14 {P}) leads to MEF2C (dashed line; PMID 18450586)
- MAPKAPK5 {T182} leads to PTK2 {Y407, S732, Y861, Y576, Y397} (dashed line; PMID 22124154)
- RPS6KA5 {P} leads to CREB1 {P} (dashed line; PMID 11335727)
- RPS6KA5 {P} leads to PLA2G5 (PMID 16479592)
- CREB1 {P} <-> CREB1 {P} (PMID 11335727)
- CREB1 {P} -> EGR3 (transcription/translation) (PMID 19965691, 14525795, 18059339)
- CREB1 {P} -> NOS3 (transcription/translation) (https://www.webmedcentral.com/wmcpdf/Article_WMC001111.pdf; PMID 27695625)
- PLA2G5 leads to AA (PMID 9450544, 11171046)
- Dashed edges -- Direct protein-protein interactions or enzyme-substrate reactions
- MAPK3 {T202, Y204} leads to RPS6KA5 {P} (PMID 16479592)
- MAPK3 {T202, Y204} <-> (MAPK3 {Y204, T202}, MAPK1 {Y187, T185}) (PMID 24966171, 10067868)
- (MAPK3 {Y204, T202}, MAPK1 {Y187, T185}) leads to ELK1 (dashed line; PMID 10336480)
- (MAPK3 {Y204, T202}, MAPK1 {Y187, T185}) leads to SRF (dashed line; PMID 15180964)
- (MAPK3 {Y204, T202}, MAPK1 {Y187, T185}) leads to ATF2 {T71, T69} (dashed line; PMID 24966171, 20507983)
- SRF -> EGR3 (transcription/translation) (PMID 19965691, 14525795, 18059339)
- ATF2 {T71, T69} -> PLAU (transcription/translation) (PMID 24966171)
- ATF2 {T71, T69} -> BCL2L1 (transcription/translation) (PMID 20507983)
- PLAU leads to Promotes endothelial- leukocyte interactions (dashed line; PMID 24966171)
- (RELA, NFKB1) <-> (RELA, NFKB1) (PMID 15308628, 11280761, 10331420, 11108718)
- (RELA, NFKB1) -> SOD2 (transcription/translation) (PMID 15308628)
- (RELA, NFKB1) -> PLAU (transcription/translation) (PMID 11108718)
- (RELA, NFKB1) -> CCL2 (transcription/translation) (PMID 10331420)
- YWHAE leads to HDAC7 {S194, S479, S397} (PMID 18617643)
- PPP3CA leads to (NFATC2 {deP}, NFATC1) (PMID 10022890, 15184502, 25910937, 12427739, 19914243, 19661463)
- (MAPK9, MAPK8 {Y185, T183}) leads to JUN {S63} (dashed line; PMID 22592917)
- (MAPK9, MAPK8 {Y185, T183}) -> PTGS2 (transcription/translation) (dashed line; PMID 16336951)
- EIF2A {S51} leads to ATF4 (dashed line; PMID 24746698)
- ATF4 -> DNAJB9 (transcription/translation) (dashed line; PMID 24746698)
- TEAD4 <-> TEAD4 (PMID 21169383)
- TEAD4 -> RCAN1 (transcription/translation) (PMID 21169383, 18840614)
- TEAD4 leads to EC proliferation, migration, tube formation and angiogenesis (dashed line; PMID 21169383)
- CY <-> NU
- FOXO3 <-> FOXO3 (PMID 14656735)
- FOXO4 <-> FOXO4 {S197} (PMID 14656735)
- NFATC2 {deP} <-> NFATC2 {deP} (PMID 10022890, 15184502, 25910937, 12427739)
- NFATC2 {deP} leads to EC Migration (dashed line; PMID 25910937)
- NFATC1 <-> NFATC1 (PMID 12427739, 19914243, 19661463)
- NFATC1 -> RCAN1 (transcription/translation) (PMID 19914243, 15016650, 15448146)
- NFATC1 -> ACKR3 (transcription/translation) (PMID 25157100)
- NFATC1 -> (PTGS2, ADAMTS1) (transcription/translation) (PMID 26217013, 14525795)
- NFATC1 -> (JAG1, DKK1, CCL2, CXCL8, AMOT, BMP10, HBEGF) (transcription/translation) (PMID 19914243)
- (PXN {pY}, VCL {S346}) leads to Focal adhesion assembly and cell migration (dashed line; PMID 15247219)
- STAT3 {P} -> BCL2 (transcription/translation) (PMID 18981713)
- BCL2 leads to Endothelial cell survival (dashed line; PMID 18981713)
- HDAC5 {S259, S498} <-> HDAC5 {S259, S498} (PMID 18332134)
- CREBBP leads to ETS1 {T38, S41, Ac} (PMID 28851877)
- NR4A3 leads to Endothelial cell survival (dashed line; PMID 14656735)
- AP1 complex -> NOS3 (transcription/translation) (https://www.webmedcentral.com/wmcpdf/Article_WMC001111.pdf; PMID 27695625)
- ATF2 {T69, T71} -> BCL2L1 (transcription/translation) (PMID 20507983)
- BCL2L1 leads to Endothelial cell survival (dashed line; PMID 20507983)
- CCND1 leads to Endothelial cell Proliferation and migration (dashed line; PMID 26136364)
- GATA2 -> DLL4 (transcription/translation) (PMID 28946938)
- Gene expression leads to AKT1 {S473} (dashed line; PMID 24746698)
- AKT1 {S473} leads to Endothelial cell survival (dashed line; PMID 24746698)
- Multiple colored edges are introduced to distinguish the connecting nodes <-> PM
- SELE leads to Promotes endothelial- leukocyte interactions (dashed line; PMID 11108718)
- RND1 leads to EC Migration (dashed line; PMID 25157100)

Also drawn, without a connecting line: VEGFA; ADAM9; FGB; ITGAV; FGG; TNFRSF25; EPHB2; EPN1; EPS15; ABCF2; CNP; USP10; MYH11; SSR3; ACOT9; CRIP2; FAM120A; MYO1C; SET; HGS {Y334}; ACTG1; CSRP1; YWHAE; MYO6; SPIRE1; STAM; CTNNB1; AKAP2; CSRP2; FGD5; NAP1L1; FAM177A1; ALDOA; CCN1; ZC3H15; NUMB; SRPK1; AP2A1; DECR1; FHOD1; MOV10; SSR4; AP2S1; DHX36; VPS39; NAPA; STIP1; NOX4; ASCC3; DNAJA1; FLII; NCL (NUCLEOLIN); SYNJ1; CYBB; ALB; DNAJB4; FMNL3; NEXN; TAOK2; ARF4; DPM1; GAPDH; OCRL; TBCA; EEA1 [vesicle]; RAB5A [vesicle]; RAB4A [vesicle]; KDR [vesicle]; ARMCX1; EIF3H; FARSB; P4HA2; TCEB1 (LOC744141); PRKCZ; ARPC5L; DHX29; FN1; P4HB; TFCP2; ANXA1; DSC1; FSCN1; PABPC1; TKT; PRKD2; TUBB8; EIF3D; FXR2; PBXIP1; TMOD1; CTNNB1 [vesicle]; BSG; EIF3F; GIGYF2; PDE4DIP (LOC107966245); TMOD3; RICTOR; CALR; EIF4G1; GLUD1; PFN1; TPP1; MTOR; CAPZB; EIF4G2; GRSF1; PGD; TFAM; MLST8; CCT7; EPB41; HBD; PGK1; TMSB10; ERN1 {P} [endoplasmic reticulum]; PIK3R2; SHROOM2; TXNDC5; PLOD3; TMSB4X; COPG1; ATF6 [endoplasmic reticulum]; MAP2K1 {S222, S218}; CALU; EPRS1; HMGB1; PRDX2; TPM3; EIF2AK3 [endoplasmic reticulum]; RAB11A [vesicle]; TXNIP; CGNL1; UBAP2L; HSP90AB2P; PDIA6; TRIP4; MAPKAP1; MAP2K2; ITGB1; INPP4B [vesicle]; CLIC1; EWSR1; HTRA1; PPM1G; TUBA1C; PLAUR; LDHA; PPP2CA; PRDX6; IQGAP1; KANK1; PLAU; QKI; RBM39; RCN1; RPL10A; RPL27; MAPK1 {Y185}; PRKRA; PRRC2C; PSMD11; PSMD4; PTMA (LOC129136848); MAPK3 {T183}; INPP5K; LMAN1; LRRC59; LRRFIP2; LUC7L; HYOU1; IDH2; PPP1CA; SND1; MICAL2; STAT6 {P}; RPL7; RPLP2; RPS11; RPL39P5; RPL5; PRKAA2; PTPN14; RPL13A (LOC129136833); RPL18A; RPL26; SARS1; ATP6V0D1; HSP90AA1; KATNAL2; SH3BGRL3; SLC25A11; ATP6V1E1; CACNA2D1; CCDC124; TPCN2 [vesicle]; NFKB1; FAS; HDAC1; MAPK9; TNFRSF10C; SMARCA2; FADD; FAF1; ACACB; BIN1; HSPA1A (HSPA1B); MAPK1 {Y187, T185}; MAPK3 {Y204, T202}; RELA; LARP7; HDAC9 {S254, S245}; ARNT; TAL1; HDAC4 {S467, S 246}; HERPUD1; NRARP; NR4A1; CCRL2; PIK3R1; ICAM1; CXCL8; RCAN2; MMP14; ZNF555; DLL4; BMP2; HBEGF; ADAMTS1; DUSP5; FUT1; MEF2C; NR4A2; EGR1; PTGS2; SDF2L1; IER5; RAB37; NR4A3; JAG1; CHAC1; MAP2K3; CYCS; DKK1; HLX; SIAH2; SLC39A14; IGFBP3; CCL2; C15H15orf39 (PRMT2IP); TRAF3IP2; FJX1; SEMA6D; AMOT; TMEM170A; SLC25A25; EPHA2; ADAMTS9; BMP10; SLC2A14; NDRG1; ADRB2; PNP; CASC10; APOLD1

Members (431): STAT3, ROCK2, PRKD2, MAPK3, MAPK1, MAP2K3, MAP2K6, MAPK9, MAPK8, PRKCZ, PIK3R2, ACACB, NCF2, MAPK12, RAP1B, KDR, ABCF2, FADD, ELOA, FAF1, FAS, BIN1, BMX, HDAC1, TNFRSF10C, HSPA1B, SMARCA2, DOK1, GAB1, VEGFA, MAPK14, NCK1, FYN, PAK2, STAT1, STAT6, FRS2, CRK, PRKCI, SRC, RAPGEF1, RAP1A, ITGAV, ITGB3, BCAR1, PLCG1, SHC1, SHC2, PTK2, IQGAP1, RAC1, ITGB5, ITGB1, SH2D2A, TPCN2, MAPKAPK2, PLAU, CAPN2, MYL2, ROCK1, RHOA, RHOC, MAP2K1, CBL, KCNC3, PRKCB, PRKCA, RAF1, PBK, HRAS, PRKD1, HDAC5, PRKCD, PRKCE, PLA2G4A, HSPB1, INPP4B, CAV1, CDH5, LOC104001066, CSK, PTK2B, HSP90AA1, AFDN, FHL2, PLCB3, CDC42, WASF1, NCF1, PAK1, PTPN9, PTPRZ1, NUCLEOLIN, MYH9, AKT1, FOXO1, RELA, NFKBIA, PLA2G5, RPS6KA5, PIK3R1, NOS3, LIMK1, CFL1, VAV2, FLNB, PFN1, ATF2, GRB2, PXN, LOC736481, PTPRJ, SHB, RPS6KB1, TXNIP, ACP1, TXN, PTPN6, GRB10, PRKAA1, CREB1, CAMKK2, ACACA, PRKAA2, ARHGEF15, RHOJ, PDPK1, RICTOR, MLST8, MAPKAP1, MTOR, NDRG1, GSK3B, AKT1S1, RPS6, EIF2AK3, ERN1, ATF6, EIF2A, ATF4, DNAJB9, HERPUD1, EZR, TRPC1, KL, PIK3CA, RAB5A, CTNND1, CTNNB1, CTNNA1, MAP2K2, FBXW11, EEA1, SLC8A1, HGS, STAM, GIPC1, MYO6, PTPN1, RAB11A, ARRB2, VCL, CLTC, MAPKAPK5, NRP2, MAP3K5, MAP2K7, MAP2K4, JUN, ARF6, ANXA1, NFATC2, NFATC1, PTGS2, RND1, EGR1, SRF, NR4A2, NR4A3, PPP3CA, JAG1, DKK1, CCL2, CXCL8, AMOT, BMP10, TEAD4, NFKB1, ICAM1, SELE, FOXO4, FOXO3, RAB4A, EPS15, EPN1, OCLN, ITCH, HDAC7, YWHAE, HDAC9, HDAC4, MEF2C, CCND1, RCAN2, MMP10, MMP14, MKNK1, EIF4E, ELK1, PLAUR, MMP2, F3, NR4A1, BCL2L1, CYP2C8, SOD2, ADAMTS1, ACKR3, EGR3, HBEGF, RCAN1, BCL2, ERG, NOTCH4, ETS1, PRKG1, FGA, MMRN2, LOC462578, IGFBP7, GPC1, CCN2, PGF, FGB, FGG, FLT1, RACK1, BIRC5, MDM2, ADAM9, ADAM10, S1PR1, SCUBE2, ENG, FGD5, ARNT, TAL1, GATA2, LDB2, DLL4, GPX1, CYCS, CHAC1, PRMT2IP, RAB37, ADRB2, TRAF3IP2, DUSP5, EPHA2, FJX1, TMEM170A, SDF2L1, SLC2A14, IER5, SLC39A14, ZNF555, HLX, NRARP, SLC25A25, CCRL2, PNP, APOLD1, FUT1, SIAH2, TRPC3, SLC7A1, BRD4, LARP7, CREBBP, BMP2, SEMA6D, ADAMTS9, IGFBP3, CYBB, NOX4, EPHB2, SDCBP, ABL1, TNFRSF25, ACOT9, ACTG1, ALB, ALDOA, AP2A1, AP2S1, ARF4, ARMCX1, ARPC5L, ASCC3, ATP6V0D1, CSRP2, CCN1, DECR1, DHX29, DHX36, DNAJA1, DNAJB4, DPM1, DSC1, EIF3D, EIF3F, EIF3H, EIF4G1, EIF4G2, GRSF1, HBD, HMGB1, HTRA1, HYOU1, IDH2, INPP5K, KANK1, KATNAL2, LDHA, LMAN1, P4HB, PABPC1, PBXIP1, LOC107966245, PDIA6, PGD, PGK1, PLOD3, PPM1G, PPP1CA, PPP2CA, PRDX2, PRDX6, PRKRA, RPL7, RPLP2, RPS11, SARS1, SET, SH3BGRL3, SHROOM2, SLC25A11, SND1, SPIRE1, FAM177A1, SRPK1, SSR3, SSR4, STIP1, ATP6V1E1, BSG, CACNA2D1, CALR, CALU, CAPZB, CCDC124, CCT7, CDC42BPB, CGNL1, CLIC1, CNP, COPG1, CRIP2, CSRP1, EPB41, EPRS1, EWSR1, FAM120A, FARSB, FHOD1, FLII, FMNL3, FN1, FSCN1, FXR2, GAPDH, GIGYF2, GLUD1, LRRC59, LRRFIP2, LUC7L, MICAL2, MOV10, MYH11, MYO1C, NAP1L1, NAPA, NEXN, NUMB, OCRL, P4HA2, PRRC2C, PSMD11, PSMD4, LOC129136848, PTPN14, QKI, RBM39, RCN1, RPL10A, LOC129136833, RPL18A, RPL26, RPL27, RPL5, SYNJ1, TAOK2, TBCA, LOC744141, TFAM, TFCP2, TKT, TMOD1, TMOD3, TMSB10, TMSB4X, TPM3, TPP1, TRIP4,
TUBA1C, TUBB8, TXNDC5, UBAP2L, USP10, VPS39, ZC3H15

Diagram labels: VEGFA SIGNALING PATHWAY IN ENDOTHELIAL CELLS; Multiple VEGFA isoforms; -111; -121a; -162; -145a; -165a; -183a; -189a; VEGFA-165a; -148; -121b; -206; -145b; -165b; -183b; -189b; Pro; Soluble and cleaved FLT1 may sequester VEGFA from VEGFR2; Regulation of receptor endocytosis and recycling; Tight junction disruption; Active; Ca2+; Gap junction disruption; Promotes endocytosis; Na+; Intake; Clathrin mediated; Involved in the activation of VEGFR2; Clathrin dependent internalization; Mostly clathrin dependent internalization; BCAR1 interactome (10', 30', 60'); Endosome; 230 kDa; PLC-PKC Module; ER stress-independent VEGF-UPR machinery mediated pathway; Cysteine oxidation of VEGFR2 and SRC; 160 kDa; FAK Module; RAC Module; Clathrin mediated Gap junction internalization; Lysosome mediated partial proteosomal degradation; mTORC1; mTORC2; At cell leading edge; Mitochondrial; Calcium release from ER; RHOA Module; PI3K-AKT-MTOR Module; Cytosolic; Endolysosomal calcium store; ERK Module; JNK Module; LEGEND; T172; Small molecules; PROTEIN; mRNA; Protein Complex; P38 MAPK Module; PKC delta/ beta dependent; PKC delta/ Zeta dependent; Increased expression; Decreased expression; Modified form; Solid edges; Leads to, through unknown or not reported intermediates; Unique solid edges between receptor and other proteins; STAT Module; Direct protein-protein interactions associated with VEGFR2 phospho-Y801; Direct protein-protein interactions associated with VEGFR2 phospho-Y951; Direct protein-protein interactions associated with VEGFR2 phospho-Y1175; Direct protein-protein interactions associated with VEGFR2 phospho-Y1214; Direct protein-protein interactions associated with FLT1 phospho -Y794, -Y1169, -Y1213 & -Y1333; NFKB Module; Generic edges between proteins; Direct protein interactions of VEGFR2 for which a specific VEGFR2 phosphosite involvement is not reported AND also represents direct protein-protein interactions between other proteins; Dissociation of direct protein-protein interactions; Direct phosphorylations by VEGFR2 AND also represents other direct kinase-substrate phosphorylation events; Direct dephosphorylation of substrates by phosphatases; Direct ubiquitination of substrates by E3 ubiquitin ligases; Direct protein cleavage of substrates by proteases; Direct inhibition of protein activity; Protein transport across multiple cell compartments; Activation of MEF2 by nuclear export of HDACs; PIP2 PtdIns(4,5)P2 PIP3 PtdIns(3,4,5)P3 DAG Diacylglycerol IP3 Inositol triphosphate ROS Reactive oxygen species ONOO- Peroxynitrite NAADP Nicotinic acid adenine dinucleotide phosphate ATP Adenosine triphosphate GTP Guanosine triphosphate ADP Adenosine diphosphate NO Nitric Oxide cGMP Cyclic GMP AA Arachidonic Acid PGI2 Prostaglandin I2; Decreased expression by nuclear export of FOXO1/3/4; Leads to, through unknown or not reported/studied intermediates; Transcriptional regulation of gene expression (multiple colours); Protein translocation;
Phosphorylated form with/without site & residue; Plasma membrane; Cytoplasm; Ubiquitinated form with/without site & residue; Methylated form with/without site & residue; PTMs; Endoplasmic reticulum; Mitochondrion; Glutathionilated form with/without site & residue; Nucleus; S-nitrosilated form; acetylated form
Literature for components:
- RAC1 {GTP}: PMID 11525641, 12654612
- HRAS {GTP}: PMID 11682481
- HSPB1 {S82, S15, S78}: PMID 20463056
- NFKBIA {P}: PMID 21905169
- CFL1 {S3}: PMID 20463056
- RHOJ {GTP}: PMID 22103495
- PIK3CA: PMID 20413783
- F3: PMID 19718476
- EGR3: PMID 19718476
- MEF2C: PMID 19718476
- PLAU: PMID 19718476
References:
- Kroll J et al. (1997) The vascular endothelial growth factor receptor KDR activates multiple signal transduction pathways in porcine aortic endothelial cells. J Biol Chem. PMID 9405464
- Haddad P et al. (2011) Nox2-derived reactive oxygen species contribute to hypercholesterolemia-induced inhibition of neovascularization: effects on endothelial progenitor cells and mature endothelial cells. Atherosclerosis. PMID 21524749
- Chabot C et al. (2009) New role for the protein tyrosine phosphatase DEP-1 in Akt activation and endothelial cell survival. Mol Cell Biol. PMID 18936167
- . PMID 28289053
- Holmes K et al. . PMID 17658244
- Wu G et al. (2006) Involvement of COX-2 in VEGF-induced angiogenesis via P38 and JNK pathways in vascular endothelial cells. Cardiovasc Res. PMID 16336951
- Kikuchi A et al. . PMID 22017973
- Benedito R et al. (2009) The notch ligands Dll4 and Jagged1 have opposing effects on angiogenesis. Cell. PMID 19524514
- Bhattacharya R et al. (2008) Src homology 2 (SH2) domain containing protein tyrosine phosphatase-1 (SHP-1) dephosphorylates VEGF Receptor-2 and attenuates endothelial DNA synthesis, but not migration*. J Mol Signal. PMID 18377662
- Hoeppner LH et al. (2015) RhoC maintains vascular homeostasis by regulating VEGF-induced signaling in endothelial cells. J Cell Sci. PMID 26136364
- Zhang Z et al. (2010) VEGF-dependent tumor angiogenesis requires inverse and reciprocal regulation of VEGFR1 and VEGFR2. Cell Death Differ. PMID 19834490
- Tawa H et al. (2010) Role of afadin in vascular endothelial growth factor- and sphingosine 1-phosphate-induced angiogenesis. Circ Res. PMID 20413783
- Abu-Ghazaleh R et al. (2001) Src mediates stimulation by vascular endothelial growth factor of the phosphorylation of focal adhesion kinase at tyrosine 861, and migration and anti-apoptosis in endothelial cells. Biochem J. PMID 11696015
- Gu Y et al. (2003) Hematopoietic cell regulation by Rac1 and Rac2 guanosine triphosphatases. Science. PMID 14564009
- Issbrücker K et al. (2003) p38 MAP kinase--a molecular switch between VEGF-induced angiogenesis and vascular hyperpermeability. FASEB J. PMID 12490545
- Schweighofer B et al. (2009) The VEGF-induced transcriptional response comprises gene clusters at the crossroad of angiogenesis and inflammation. Thromb Haemost. PMID 19718476
- Gerber HP et al. (1998) Vascular endothelial growth factor regulates endothelial cell survival through the phosphatidylinositol 3'-kinase/Akt signal transduction pathway. Requirement for Flk-1/KDR activation. J Biol Chem. PMID 9804796
- Hao Q et al. (2012) Tyrosine phosphatase PTP-MEG2 negatively regulates vascular endothelial growth factor receptor signaling and function in endothelial cells. Am J Physiol Cell Physiol. PMID 22763125
- Evans IM et al. (2008) Vascular endothelial growth factor induces heat shock protein (HSP) 27 serine 82 phosphorylation and endothelial tubulogenesis via protein kinase D and independent of p38 kinase. Cell Signal. PMID 18440775
- Liao HL et al. . PMID 10865940
- . PMID 23805312
- Le Boeuf F et al. (2004) Regulation of vascular endothelial growth factor receptor 2-mediated phosphorylation of focal adhesion kinase by heat shock protein 90 and Src kinase activities. J Biol Chem. PMID 15247219
- Takahashi T et al. (1999) VEGF activates protein kinase C-dependent, but Ras-independent Raf-MEK-MAP kinase pathway for DNA synthesis in primary endothelial cells. Oncogene. PMID 10327068
- Rao A et al. . PMID 9143705
- Soga N et al. (2001) Rho family GTPases regulate VEGF-stimulated endothelial cell motility. Exp Cell Res. PMID 11525641
- Yoshizuka N et al. (2012) A novel function of p38-regulated/activated kinase in endothelial cell migration and tumor angiogenesis. Mol Cell Biol. PMID 22124154
- Ewan LC et al. (2006) Intrinsic tyrosine kinase activity is required for vascular endothelial growth factor receptor 2 ubiquitination, sorting and degradation in endothelial cells. Traffic. PMID 17004325
- Koch S et al. . PMID 21711246
- Bryan BA et al. . PMID 20400538
- Sun H et al. (2006) Rho and ROCK signaling in VEGF-induced microvascular endothelial hyperpermeability. Microcirculation. PMID 16627366
- Luo SW et al. (2009) Regulation of heterochromatin remodelling and myogenin expression during muscle differentiation by FAK interaction with MBD2. EMBO J. PMID 19661918
- . PMID 28478454
- Salikhova A et al. (2008) Vascular endothelial growth factor and semaphorin induce neuropilin-1 endocytosis via separate pathways. Circ Res. PMID 18723443
- Yamaoka-Tojo M et al. (2004) IQGAP1, a novel vascular endothelial growth factor receptor binding protein, is involved in reactive oxygen species--dependent endothelial migration and proliferation. Circ Res. PMID 15217908
- Li SM et al. (2010) Rac1-dependent intracellular superoxide formation mediates vascular endothelial growth factor-induced placental angiogenesis in vitro. Endocrinology. PMID 20844008
- . PMID 28424170
- Oshikawa J et al. (2010) Extracellular SOD-derived H2O2 promotes VEGF signaling in caveolae/lipid rafts and post-ischemic angiogenesis in mice. PLoS One. PMID 20422004
- Sasaki A et al. . PMID 12717443
- Minami T et al. (2004) Vascular endothelial growth factor- and thrombin-induced termination factor, Down syndrome critical region-1, attenuates endothelial cell proliferation and angiogenesis. J Biol Chem. PMID 15448146
- Sahni A et al. (2000) Vascular endothelial growth factor binds to fibrinogen and fibrin and stimulates endothelial cell proliferation. Blood. PMID 11090059
- Maiti D et al. . PMID 18450586
- Ikeda S et al. . PMID 1569
- Cébe Suarez S et al. (2006) A VEGF-A splice variant defective for heparan sulfate and neuropilin-1 binding shows attenuated signaling through VEGFR-2. Cell Mol Life Sci. PMID 16909199
- . PMID 28535874
- . PMID 29401587
- Suehiro J et al. (2010) Vascular endothelial growth factor activation of endothelial cells is mediated by early growth response-3. Blood. PMID 19965691
- Qi JH et al. (2001) VEGF-induced activation of phosphoinositide 3-kinase is dependent on focal adhesion kinase. Exp Cell Res. PMID 11161716
- Abid MR et al. (2004) Vascular endothelial growth factor activates PI3K/Akt/forkhead signaling in endothelial cells. Arterioscler Thromb Vasc Biol. PMID 14656735
- Dodd KM et al. (2015) mTORC1 drives HIF-1α and VEGF-A signalling via multiple mechanisms involving 4E-BP1, S6K1 and STAT3. Oncogene. PMID 24931163
- Inoki I et al. (2002) Connective tissue growth factor binds vascular endothelial growth factor (VEGF) and inhibits VEGF-induced angiogenesis. FASEB J. PMID 11744618
- Suarez S et al. (2001) VEGF transiently disrupts gap junctional communication in endothelial cells. J Cell Sci. PMID 11228166
- Singh AJ et al. (2007) A critical role for the E3-ligase activity of c-Cbl in VEGFR-2-mediated PLCgamma1 activation and angiogenesis. Proc Natl Acad Sci U S A. PMID 17372230
- Lanahan AA et al. (2010) VEGF receptor 2 endocytic trafficking regulates arterial morphogenesis. Dev Cell. PMID 20434959
- Kusaba T et al. (2010) Klotho is associated with VEGF receptor-2 and the transient receptor potential canonical-1 Ca2+ channel to maintain endothelial integrity. Proc Natl Acad Sci U S A. PMID 20966350
- Levine YC et al. (2007) Agonist-modulated regulation of AMP-activated protein kinase (AMPK) in endothelial cells. Evidence for an AMPK -> Rac1 -> Akt -> endothelial nitric-oxide synthase pathway. J Biol Chem. PMID 17519230
- Julien LA et al. (2010) mTORC1-activated S6K1 phosphorylates Rictor on threonine 1135 and regulates mTORC2 signaling. Mol Cell Biol. PMID 19995915
- Wilhelm SM et al. (2004) BAY 43-9006 exhibits broad spectrum oral antitumor activity and targets the RAF/MEK/ERK pathway and receptor tyrosine kinases involved in tumor progression and angiogenesis. Cancer Res. PMID 15466206
- Ziche M et al. (1997) Nitric oxide synthase lies downstream from vascular endothelial growth factor-induced but not basic fibroblast growth factor-induced angiogenesis. J Clin Invest. PMID 9169492
- Wang S et al. (2008) Control of endothelial cell proliferation and migration by VEGF signaling to histone deacetylase 7. Proc Natl Acad Sci U S A. PMID 18509061
- . PMID 12714333
- Uhrin P et al. (2013) uPAR: a modulator of VEGF-induced angiogenesis. Cell Adh Migr. PMID 23076213
- Stoletov KV et al. . PMID 15207703
- Prager GW et al. (2004) Vascular endothelial growth factor (VEGF) induces rapid prourokinase (pro-uPA) activation on the surface of endothelial cells. Blood. PMID 14525763
- Fujio Y et al. (1999) Akt mediates cytoprotection of endothelial cells by vascular endothelial growth factor in an anchorage-dependent manner. J Biol Chem. PMID 10347193
- Suehiro J et al. (2014) Genome-wide approaches reveal functional vascular endothelial growth factor (VEGF)-inducible nuclear factor ofactivated T cells (NFAT) c1 binding to angiogenesis-related genes in the endothelium. J Biol Chem. PMID 25157100
- Johnson EN et al. (2003) NFATc1 mediates vascular endothelial growth factor-induced proliferation of human pulmonary valve endothelial cells. J Biol Chem. PMID 12427739
- Guo D et al. (1995) Vascular endothelial cell growth factor promotes tyrosine phosphorylation of mediators of signal transduction that contain SH2 domains. Association with endothelial cell proliferation. J Biol Chem. PMID 7896817
- Avraham HK et al. (2003) Vascular endothelial growth factor regulates focal adhesion assembly in human brain microvascular endothelial cells through activation of the focal adhesion kinase and related adhesion focal tyrosine kinase. J Biol Chem. PMID 12844492
- Hayashi H et al. (2009) FHL-2 suppresses VEGF-induced phosphatidylinositol 3-kinase/Akt activation via interaction with sphingosine kinase-1. Arterioscler Thromb Vasc Biol. PMID 19325137
- Leszczynska K et al. (2011) The role of RhoJ in endothelial cell biology and angiogenesis. Biochem Soc Trans. PMID 22103495
- . PMID 21245381
- Del Valle-Pérez B et al. (2010) Filamin B plays a key role in vascular endothelial growth factor-induced endothelial cell motility through its interaction with Rac-1 and Vav-2. J Biol Chem. PMID 20110358
- Lamalice L et al. (2006) Phosphorylation of Tyr1214 within VEGFR-2 triggers the recruitment of Nck and activation of Fyn leading to SAPK2/p38 activation and endothelial cell migration in response to VEGF. J Biol Chem. PMID 16966330
- Meadows KN et al. (2001) Vascular endothelial growth factor induction of the angiogenic phenotype requires Ras activation. J Biol Chem. PMID 11682481
- Bhattacharya R et al. (2009) Distinct role of PLCbeta3 in VEGF-mediated directional migration and vascular sprouting. J Cell Sci. PMID 19295129
- Tahir SA et al. (2009) Caveolin-1 regulates VEGF-stimulated angiogenic activities in prostate cancer and endothelial cells. Cancer Biol Ther. PMID 19923922
- Ito N et al. (1998) Identification of vascular endothelial growth factor receptor-1 tyrosine phosphorylation sites and binding of SH2 domain-containing molecules. J Biol Chem. PMID 9722576
- Gengrinovitch S et al. (1999) Glypican-1 is a VEGF165 binding proteoglycan that acts as an extracellular chaperone for VEGF165. J Biol Chem. PMID 10196157
- Chen XL et al. (2012) VEGF-induced vascular permeability is mediated by FAK. Dev Cell. PMID 22264731
- Blanes MG et al. (2007) Phosphorylation of tyrosine 801 of vascular endothelial growth factor receptor-2 is necessary for Akt-dependent endothelial nitric-oxide synthase activation and nitric oxide release from endothelial cells. J Biol Chem. PMID 17303569
- Jiang BH et al. . PMID 18440854
- Zhao ZS et al. . PMID 15548136
- . PMID 28007913
- Sjöqvist M et al. (2014) PKCζ regulates Notch receptor routing and activity in a Notch signaling-dependent manner. Cell Res. PMID 24662486
- . PMID 21192934
- Stahmann N et al. (2010) Activation of AMP-activated protein kinase by vascular endothelial growth factor mediates endothelial angiogenesis independently of nitric-oxide synthase. J Biol Chem. PMID 20129920
- Ballmer-Hofer K et al. (2011) Neuropilin-1 promotes VEGFR-2 trafficking through Rab11 vesicles thereby specifying signal output. Blood. PMID 21586748
- Primo L et al. (2007) Essential role of PDK1 in regulating endothelial cell migration. J Cell Biol. PMID 17371830
- Kroll J et al. (2009) Inhibition of Rho-dependent kinases ROCK I/II activates VEGF-driven retinal neovascularization and sprouting angiogenesis. Am J Physiol Heart Circ Physiol. PMID 19181962